Nucleocytoplasmic transport - Macrotis lagotis (bilby)
KEGG pathway mlao03013
Organism: Macrotis lagotis (bilby) (Eukaryotes > Animals > Mammals > other Metatheria)
Derived from the reference map by orthology, which does not show that the pathway is active here.
Only part of this genome's gene assignments is listed here.
Class: Genetic Information Processing > Translation

The exchange of molecules between the nucleus and cytoplasm is mediated through nuclear pore complexes (NPCs) embedded in the nuclear envelope. The NPC is composed of highly conserved, distinct structural modules: the inner pore ring, the cytoplasmic and nuclear rings as well as the cytoplasmic filaments and the nuclear basket. Nuclear transport receptors (e.g. importins and exportins) mediate translocation of cargos through the NPC. Cargo proteins harbouring a nuclear export signal (NES) bind to exportins and Ran-GTP to form an export complex in the nucleoplasm. Nuclear export of bulk mRNA is provided by the non-karyopherin transport proteins TAP-p15 in a Ran-GTP-independent manner. Several EJC factors are known to function in mRNA export.

## Genes
EEF1A2 (141505007): elongation factor 1-alpha [K03231]
EEF1A1 (141523824): elongation factor 1-alpha [K03231]
NMD3 (141490696): 60S ribosomal export protein NMD3 [K07562]
RAN (141501350): GTP-binding nuclear protein Ran [K07936]
TPR (141512897): nucleoprotein TPR [K09291]
UBE2I (141495611): ubiquitin-conjugating enzyme E2 I [K10577]
141491322: E3 SUMO-protein ligase RanBP2 [K12172; EC 2.3.2.-]
DDX39B (141523502): ATP-dependent RNA helicase UAP56/SUB2 [K12812; EC 5.6.2.7]
ACIN1 (141521890): apoptotic chromatin condensation inducer in the nucleus [K12875]
RBM8A (141488525): RNA-binding protein 8A [K12876]
MAGOH (141512452): protein mago nashi [K12877]
THOC1 (141499086): THO complex subunit 1 [K12878]
THOC2 (141497528): THO complex subunit 2 [K12879]
THOC3 (141505976): THO complex subunit 3 [K12880]
ALYREF (141514237): THO complex subunit 4 [K12881]
NCBP1 (141502933): nuclear cap-binding protein subunit 1 [K12882]
NCBP2 (141488137): nuclear cap-binding protein subunit 2 [K12883]
141512098: ATP-dependent RNA helicase [K13025; EC 5.6.2.7]
EIF4A3 (141514289): ATP-dependent RNA helicase [K13025; EC 5.6.2.7]
PNN (141506559): pinin [K13114]
SNUPN (141520860): snurportin-1 [K13151]
SRRM1 (141508969): serine/arginine repetitive matrix protein 1 [K13171]
THOC5 (141501881): THO complex subunit 5 [K13174]
THOC6 (141495518): THO complex subunit 6 [K13175]
THOC7 (141496347): THO complex subunit 7 [K13176]
SEC13 (141496250): protein transport protein SEC13 [K14004]
NXF1 (141518880): nuclear RNA export factor [K14284]
141500153: NTF2-related export protein 1/2 [K14285]
XPOT (141515002): exportin-T [K14288]
XPO5 (141523662): exportin-5 [K14289]
XPO1 (141502229): exportin-1 [K14290]
PHAX (141497735): phosphorylated adapter RNA export protein [K14291]
KPNB1 (141513873): importin subunit beta-1 [K14293]
PYM1 (141515118): partner of Y14 and mago [K14294]
NUP153 (141502454): nuclear pore complex protein Nup153 [K14296]
141508582: nuclear pore complex protein Nup98-Nup96 [K14297]
RAE1 (141504917): mRNA export factor [K14298]
NUP133 (141513316): nuclear pore complex protein Nup133 [K14300]
NUP107 (141514925): nuclear pore complex protein Nup107 [K14301]
NUP37 (141515276): nuclear pore complex protein Nup37 [K14302]
NUP160 (141518536): nuclear pore complex protein Nup160 [K14303]
NUP85 (141514101): nuclear pore complex protein Nup85 [K14304]
NUP43 (141488078): nuclear pore complex protein Nup43 [K14305]
NUP62 (141502349): nuclear pore complex protein Nup62 [K14306]
NUP58 (141507974): nucleoporin p58/p45 [K14307]
NUP54 (141517468): nuclear pore complex protein Nup54 [K14308]
NUP93 (141505434): nuclear pore complex protein Nup93 [K14309]
NUP205 (141492899): nuclear pore complex protein Nup205 [K14310]
NUP188 (141505281): nuclear pore complex protein Nup188 [K14311]
NUP155 (141502706): nuclear pore complex protein Nup155 [K14312]
NUP35 (141507665): nuclear pore complex protein Nup53 [K14313]
NUP210 (141496151): nuclear pore complex protein Nup210 [K14314]
NUP210L (141513518): nuclear pore complex protein Nup210 [K14314]
POM121C (141488939): nuclear pore complex protein Nup121 [K14316]
NUP214 (141505239): nuclear pore complex protein Nup214 [K14317]
NUP88 (141490506): nuclear pore complex protein Nup88 [K14318]
RANGAP1 (141515449): Ran GTPase-activating protein 1 [K14319]
AAAS (141514745): aladin [K14320]
NUP42 (141494367): nucleoporin-like protein 2 [K14321]
CASC3 (141513812): protein CASC3 [K14323]
SAP18 (141507992): histone deacetylase complex subunit SAP18 [K14324]
UPF1 (141501073): regulator of nonsense transcripts 1 [K14326; EC 5.6.2.5, 5.6.2.3]
UPF2 (141493173): regulator of nonsense transcripts 2 [K14327]
UPF3A (141491314): regulator of nonsense transcripts 3 [K14328]
UPF3B (141496996): regulator of nonsense transcripts 3 [K14328]
141487854: importin subunit alpha-6/7 [K15042]
KPNA6 (141508778): importin subunit alpha-6/7 [K15042]
KPNA2 (141514194): importin subunit alpha-1/8 [K15043]
CSE1L (141504855): exportin-2 (importin alpha re-exporter) [K18423]
XPO7 (141504229): exportin-7 [K18460]
GLE1 (141505301): nucleoporin GLE1 [K18723]
TNPO2 (141500362): transportin-2 [K18727]
TNPO1 (141498730): transportin-1 [K18752]
141502131: transportin-1 [K18752]
IPO4 (141521851): importin-4 [K20221]
IPO5 (141491221): importin-5 [K20222]
IPO7 (141518341): importin-7 [K20223]
IPO9 (141512964): importin-9 [K20224]
TMEM33 (141517976): transmembrane protein 33 [K20724]
KPNA4 (141490690): importin subunit alpha-4/3 [K23583]
KPNA3 (141508488): importin subunit alpha-4/3 [K23583]
KPNA1 (141507208): importin subunit alpha-5 [K23940]
AHCTF1 (141511960): protein ELYS [K25129]
IPO11 (141498060): importin-11 [K25201]
XPO4 (141507997): exportin-4 [K25203]
XPO6 (141495730): exportin-6 [K25204]
